A KEGG organism pathway
Organism: Corynebacterium vitaeruminis (Prokaryotes > Bacteria > Actinomycetota > Corynebacterium)
Derived from the reference map by orthology, which does not show that the pathway is active here.

[Reactions]
* L-Tyrosine <=> 3-(4-Hydroxyphenyl)pyruvate. L-Tyrosine + 2-Oxoglutarate <=> 3-(4-Hydroxyphenyl)pyruvate + L-Glutamate (R00734, EC 2.6.1.9). Catalysed by histidinol-phosphate aminotransferase: B843_08755, B843_09335, B843_00830.
* Prephenate => 3-(4-Hydroxyphenyl)pyruvate. Prephenate + NAD+ <=> 3-(4-Hydroxyphenyl)pyruvate + CO2 + NADH + H+ (R01728, EC 1.3.1.12). Catalysed by prephenate dehydrogenase: B843_01225.

Name of this pathway: Novobiocin biosynthesis - Corynebacterium vitaeruminis
KEGG pathway cvt00401
Class: Metabolism > Biosynthesis of other secondary metabolites
